MapMan bin: RNA biosynthesis > RNA polymerase II-dependent transcription > transcription termination > R-loop removal > type-1A topoisomerase (TOP3b)
Species: Arabidopsis thaliana
Database: MapMan bin assignment (MapMan store resource 532)
Identifier: 15.3.6.2.3
Parent bin: RNA biosynthesis > RNA polymerase II-dependent transcription > transcription termination > R-loop removal

Genes assigned to this bin (1):
- AT2G32000 (DNA topoisomerase, type IA, core)
